Protein biosynthesis > ribosome biogenesis > rRNA biosynthesis > rRNA processing factor (IRP1)
Secale cereale, MapMan bin assignment (PLAZA 5.0)

Identifier: 17.1.1.4
Parent bin: Protein biosynthesis > ribosome biogenesis > rRNA biosynthesis

Genes assigned to this bin (4):
GWHGASIY009201, GWHGASIY009202, GWHGASIY020064, GWHGASIY008607
